Organism: Paragonimus westermani. Proteins placed by automatic annotation (unreviewed entries).

Other members. Genes: DEA37_0008522 (A0A5J4N9T9), DEA37_0009921 (A0A5J4NAL8), DEA37_0009582 (A0A5J4NNZ7), DEA37_0013754 (A0A5J4NPJ8), DEA37_0006877 (A0A5J4NQI7)

Pathway: sphingolipid metabolism (lipid metabolism) in Paragonimus westermani.
